A KEGG organism pathway
Organism: Fretibacterium fastidiosum (Prokaryotes > Bacteria > Synergistota > Fretibacterium)
Genes are placed on KEGG's reference pathway by orthology. The organism may not use every step.
Only part of this genome's gene assignments is listed here.

Reactions:
  Sirohydrochlorin => Cobalt-sirohydrochlorin. Sirohydrochlorin + Cobalt ion <=> Cobalt-sirohydrochlorin + 2 H+ (R05807, EC 4.99.1.3). Catalysed by sirohydrochlorin cobaltochelatase: SY1_17900.
  Cobyrinate => Cob(II)yrinate a,c diamide. Cobyrinate + 2 L-Glutamine + 2 ATP + 2 H2O <=> Cob(II)yrinate a,c diamide + 2 L-Glutamate + 2 ADP + 2 Orthophosphate (R05815, EC 6.3.5.11). Catalysed by cobyrinic acid a,c-diamide synthase: SY1_20430.
  Hydrogenobyrinate => Hydrogenobyrinate a,c diamide. Hydrogenobyrinate + 2 L-Glutamine + 2 ATP + 2 H2O <=> Hydrogenobyrinate a,c diamide + 2 Orthophosphate + 2 L-Glutamate + 2 ADP (R05224, EC 6.3.5.9). Catalysed by cobyrinic acid a,c-diamide synthase: SY1_20430.
  L-Glutamate => L-Glutamyl-tRNA(Glu). tRNA(Glu) + L-Glutamate + ATP <=> L-Glutamyl-tRNA(Glu) + Diphosphate + AMP (R05578, EC 6.1.1.17). Catalysed by glutamyl-tRNA synthetase: SY1_17200.
  Adenosyl cobyrinate a,c diamide => Adenosyl cobyrinate hexaamide. Adenosyl cobyrinate a,c diamide + 4 L-Glutamine + 4 ATP + 4 H2O <=> Adenosyl cobyrinate hexaamide + 4 L-Glutamate + 4 Orthophosphate + 4 ADP (R05225, EC 6.3.5.10). Catalysed by adenosylcobyric acid synthase: SY1_23850.
  Adenosyl cobyrinate hexaamide => Adenosyl cobinamide. ATP + Adenosyl cobyrinate hexaamide + (R)-1-Aminopropan-2-ol <=> ADP + Orthophosphate + Adenosyl cobinamide (R07302, EC 6.3.1.10). Catalysed by adenosylcobinamide-phosphate synthase: SY1_23830.
  Adenosyl cobyrinate hexaamide => Adenosyl cobinamide phosphate. Adenosyl cobyrinate hexaamide + D-1-Aminopropan-2-ol O-phosphate + ATP <=> Adenosyl cobinamide phosphate + ADP + Orthophosphate (R06529, EC 6.3.1.10). Catalysed by adenosylcobinamide-phosphate synthase: SY1_23830.
  Dimethylbenzimidazole => N1-(5-Phospho-alpha-D-ribosyl)-5,6-dimethylbenzimidazole. Nicotinate D-ribonucleotide + Dimethylbenzimidazole <=> Nicotinate + N1-(5-Phospho-alpha-D-ribosyl)-5,6-dimethylbenzimidazole + H+ (R04148, EC 2.4.2.21). Catalysed by nicotinate-nucleotide--dimethylbenzimidazole phosphoribosyltransferase: SY1_23820.
  Cob(I)alamin => Cobamide coenzyme. ATP + Cob(I)alamin <=> Triphosphate + Cobamide coenzyme (R01492, EC 2.5.1.154). Catalysed by ethanolamine utilization cobalamin adenosyltransferase: SY1_11290.
  L-Threonine O-3-phosphate => D-1-Aminopropan-2-ol O-phosphate. L-Threonine O-3-phosphate <=> D-1-Aminopropan-2-ol O-phosphate + CO2 (R06530, EC 4.1.1.81). Catalysed by threonine-phosphate decarboxylase: SY1_23840.

The pathway described above: Porphyrin metabolism - Fretibacterium fastidiosum
KEGG pathway sbr00860
Class: Metabolism > Metabolism of cofactors and vitamins
